Cysteine Metabolism in Proteiniclasticum ruminis DSM 24773
Subsystem of EMBL GEMs Proteiniclasticum ruminis DSM 24773, a genome-scale metabolic model of Proteiniclasticum ruminis DSM 24773. It holds 11 reactions and 11 genes.
The model file names no subsystems; reactions are grouped by the subsystem or pathway that their identifiers have in BiGG, VMH, KEGG or MetaCyc, so a group may be only a fragment of its pathway.

1. Alanyl aminopeptidase (cys-gly) (AMPTASECG), EC 3.4.13.18
   Cys-Gly + H2O → L-Cysteine + Glycine  (cytosol)
   Genes: WP_031572632.1 or WP_031574944.1 or WP_031575869.1

2. Cysteine synthase  Thiosulfate (AHSERL4), EC 2.5.1.47, 2.5.1.49, 4.2.99.8
   O-Acetyl-L-serine + Reduced thioredoxin + Thiosulfate ⇌ Acetate + L-Cysteine + H+ + Sulfite + Oxidized thioredoxin  (cytosol)

3. Cysteine Desulfhydrase (CYSDS), EC 4.4.1.8
   L-Cysteine + H2O → Hydrogen sulfide + Ammonium + Pyruvate  (cytosol)
   Genes: WP_031577100.1

4. Cysteine synthase (CYSS), EC 2.5.1.65
   O-Acetyl-L-serine + Hydrogen sulfide → Acetate + L-Cysteine + H+  (cytosol)
   Genes: WP_031573612.1

5. Cysteine desulfurase (CYSDSF)
   L-Cysteine → L-Alanine + Sulfur  (cytosol)
   Genes: WP_031572632.1

6. Sulfate adenyltransferase (SADT2), EC 2.7.7.4
   ATP + GTP + H2O + Sulfate → Adenosine 5'-phosphosulfate + GDP + Phosphate + Diphosphate  (cytosol)
   Genes: WP_031577527.1

7. Adenylyl-sulfate kinase (ADSK), EC 2.7.1.25
   Adenosine 5'-phosphosulfate + ATP → ADP + H+ + 3'-Phosphoadenylyl sulfate  (cytosol)
   Genes: WP_031577793.1 or WP_074542626.1

8. Phosphoadenylyl-sulfate reductase (thioredoxin) (PAPSR), EC 1.8.4.8
   3'-Phosphoadenylyl sulfate + Reduced thioredoxin → 2 H+ + Adenosine 3',5'-bisphosphate + Sulfite + Oxidized thioredoxin  (cytosol)
   Genes: WP_031577264.1

9. 3',5'-bisphosphate nucleotidase (BPNT), EC 3.1.3.7
   H2O + Adenosine 3',5'-bisphosphate → AMP + Phosphate  (cytosol)

10. Serine O-acetyltransferase (SERAT), EC 2.3.1.30
   Acetyl-CoA + L-Serine ⇌ O-Acetyl-L-serine + CoA  (cytosol)
   Genes: WP_051651446.1

11. O-acetyl-L-serine sulfhydrylase (SLCYSS), EC 2.5.1.47
   O-Acetyl-L-serine + Thiosulfate → Acetate + S-Sulfo-L-cysteine  (cytosol)
   Genes: WP_031574203.1

Genes: WP_031577793.1, WP_074542626.1, WP_031572632.1, WP_031574944.1, WP_031575869.1, WP_031577100.1, WP_031573612.1, WP_031577264.1, WP_031577527.1, WP_051651446.1, WP_031574203.1